EMBL GEMs Marinomonas posidonica IVIA Po 181: genome-scale metabolic model of Marinomonas posidonica IVIA Po 181
Built automatically with CarveMe from the RefSeq genome (Machado et al. 2018, PMID 30192979).

The model has 1921 reactions, 1401 metabolites and 941 genes. Metabolites by compartment: cytosol 856, periplasm 299, extracellular space 246.
The model file names no subsystems; reactions are grouped by the subsystem or pathway that their identifiers have in BiGG, VMH, KEGG or MetaCyc, so a group may be only a fragment of its pathway.

Subsystems (reactions, genes):
- Exchange and demand reactions: 246, 0
- Transport, Outer Membrane Porin: 190, 5
- Transport, Inner Membrane: 156, 100
- Cofactor and Prosthetic Group Biosynthesis: 149, 132
- Glycerophospholipid metabolism: 126, 15
- Cell Envelope Biosynthesis: 116, 48
- Nucleotide Salvage Pathway: 113, 68
- Alternate Carbon Metabolism: 82, 82
- Transport: 60, 94
- Membrane Lipid Metabolism: 43, 22
- Transport, Outer Membrane: 39, 11
- Lipopolysaccharide Biosynthesis / Recycling: 35, 28
- Arginine and proline metabolism: 33, 33
- Inorganic Ion Transport and Metabolism: 29, 38
- Transport, extracellular: 25, 25
- Oxidative Phosphorylation: 23, 33
- Purine and Pyrimidine Biosynthesis: 22, 24
- Methionine Metabolism: 20, 17
- Valine, leucine, and isoleucine metabolism: 19, 14
- Tyrosine, Tryptophan, and Phenylalanine Metabolism: 19, 29
- Glycolysis / Gluconeogenesis: 18, 23
- Lysine metabolism: 16, 9
- Murein Recycling: 15, 16
- Histidine metabolism: 15, 18
- Reactions with no subsystem: 15, 8
- Pyruvate metabolism: 14, 19
- Aromatic Compounds Degradation, B Ketoadipate pathway: 12, 7
- Citric Acid Cycle: 12, 15
- Threonine and Lysine Metabolism: 12, 18
- Pentose phosphate pathway: 11, 11
- Murein Biosynthesis: 11, 7
- PHAs Metabolism: 10, 1
- Cysteine Metabolism: 10, 17
- Alanine and Aspartate Metabolism: 10, 13
- Glycine and Serine Metabolism: 10, 13
- Folate Metabolism: 9, 11
- Nitrogen metabolism: 7, 5
- Carbohydrates and related molecules: 7, 3
- Anaplerotic Reactions: 7, 7
- 4 hydroxyphenylacetate catabolism: 6, 4
- Nucleotides and nucleic acids: 5, 3
- Methylglyoxal Metabolism: 5, 8
- Glutamate metabolism: 5, 8
- NAD Metabolism: 5, 2
- Vitamins and Cofactor Biosynthesis: 4, 3
- Aromatic Compound degradation: 4, 2
- Nucleotide Metabolism: 4, 3
- Amino acids and related molecules: 4, 2
- Glycine, serine, alanine, and threonine metabolism: 4, 3
- Aromatic Acid Breakdown: 3, 3
- Glycerolipid metabolism: 3, 5
- Nucleotides: 3, 3
- Amino Acid Metabolism: 3, 4
- Folate biosynthesis: 3, 2
- Pyrimidine catabolism: 3, 1
- Fatty acid activation: 3, 1
- Phosphate and sulfur: 3, 0
- Central Metabolism: 3, 5
- Glyoxylate and dicarboxylate metabolism: 3, 4
- Glyoxylate Metabolism: 3, 4
- Glycolysis: 2, 2
- TCA cycle: 2, 2
- Redox Metabolism: 2, 2
- Sulfur metabolism: 2, 3
- ATP-driven transport: 2, 4
- Glycine, serine and threonine metabolism: 2, 4
- Alternate Carbon and Nitrogen source, Amines and Polyamines Metabolism: 2, 3
- Starch and sucrose metabolism: 2, 3
- Other Amino Acid Metabolism: 2, 4
- Transport, ABC system: 2, 5
- Putative Transporters: 2, 2
- Purine metabolism: 2, 1
- Riboflavin metabolism: 2, 2
- Fatty Acid Metabolism: 2, 0
- Fructose and mannose metabolism: 2, 1
- Galactose metabolism: 2, 1
- Glucan Metabolism: 2, 1
- Pyrimidine metabolism: 2, 2
- Biomass and maintenance functions: 2, 3
- Gluconeogenesis: 2, 1
- Xylan Metabolism: 2, 1
- Benzoate degradation: 1, 1
- Urea cycle and metabolism of amino groups: 1, 1
- Phenylalanine, tyrosine and tryptophan biosynthesis: 1, 2
- Valine, leucine and isoleucine degradation: 1, 0
- Fatty Acid Degradation: 1, 1
- Fatty acid synthesis: 1, 0
- Methane metabolism: 1, 2
- Energy Metabolism: 1, 0
- Membrane bioenergetics: 1, 1
- Calvin cycle/Pentose phosphate pathway: 1, 1
- Glutathione metabolism: 1, 1
- Butanoate metabolism: 1, 1
- Tyrosine metabolism: 1, 1
- Terpenoid backbone biosynthesis: 1, 1
- Channel-type facilitator: 1, 5
- Laminarine Metabolism: 1, 1
- Polyprenyl Metabolism: 1, 1
- Propanoate metabolism: 1, 1
- Wood Ljungadhl Pathway: 1, 0
- Nicotinate and nicotinamide metabolism: 1, 0
- Other: 1, 0
- Nitrite metabolism: 1, 1
- ORN transport: 1, 4
- Respiration: 1, 1
- Alternate Carbon source: 1, 0
- Secondary transporters: 1, 1
- Alanine, aspartate and glutamate metabolism: 1, 1
- Oxidoreduction of electron transfer metabolites: 1, 1
- SUCC transport: 1, 1
- Lipopolysaccharide biosynthesis: 1, 1
- Cofactor and Prosthetic Group Metabolism: 1, 3
- Thiamine metabolism: 1, 0
- Tryptophan metabolism: 1, 4
- UREA CYCLE: 1, 7

Biomass reaction Biomass reaction: 0.000215957 10-Formyltetrahydrofolate + 0.497466 L-Alanine + 0.000215957 S-Adenosyl-L-methionine + 0.286451 L-Arginine + 0.233442 L-Asparagine + 0.233442 L-Aspartate + 52.4155 ATP + 0.00504062 Calcium + 0.00504062 Chloride + 0.000557809 Coenzyme A + 9.68419e-05 Co2+ + 0.129292 CTP + 0.000686609 Cu2+ + 0.0886878 L-Cysteine + 0.0253397 DATP + 0.0261638 DCTP + 0.0261638 DGTP + 0.0253397 DTTP + 0.000215957 Flavin adenine dinucleotide oxidized + 0.00650293 Fe2+ + 0.00756142 Fe3+ + 0.254849 L-Glutamine + 0.254849 L-Glutamate + 0.59329 Glycine + 0.208303 GTP + 47.0666 H2O + 0.0917461 L-Histidine + 0.281354 L-Isoleucine + 0.189029 Potassium + 0.436303 L-Leucine + 0.332324 L-Lysine + 0.148832 L-Methionine + 0.00840103 Magnesium + 0.000215957 5,10-Methylenetetrahydrofolate + 0.000669178 Mn2+ + 9.68419e-05 Menaquinol 8 + 0.00177318 Nicotinamide adenine dinucleotide + 0.000432883 Nicotinamide adenine dinucleotide phosphate + 0.179414 L-Phenylalanine + 0.214074 L-Proline + 0.000215957 Pyridoxal 5'-phosphate + 0.000215957 Riboflavin + 0.208977 L-Serine + 0.004201 Sulfate + 0.000215957 5,6,7,8-Tetrahydrofolate + 0.000215957 Thiamine diphosphate + 0.245675 L-Threonine + 0.0550478 L-Tryptophan + 0.133541 L-Tyrosine + 0.0968419 Undecaprenyl-diphospho-N-acetylmuramoyl-(N-acetylglucosamine)-L-ala-D-glu-meso-2,6-diaminopimeloyl-D-ala-D-ala + 0.139553 UTP + 0.409798 L-Valine + 0.000330231 Zinc => 52.2462 ADP + 52.2462 H+ + 52.242 Phosphate + 0.749462 Diphosphate